Vesicle trafficking > post-Golgi trafficking > vesicle tethering > Golgin-mediated tethering > golgin (GC5/TMF)
Triticum turgidum, MapMan bin assignment (PLAZA 5.0)

Identifier: 22.3.4.10.6
Parent bin: Vesicle trafficking > post-Golgi trafficking > vesicle tethering > Golgin-mediated tethering

Genes assigned to this bin (2):
- TRITD1Av1G213030
- TRITD1Bv1G210650
